Nitrogen metabolism in Citrobacter amalonaticus FDAARGOS 166
Subsystem of AGORA2 Citrobacter amalonaticus FDAARGOS 166, a genome-scale metabolic model of Citrobacter amalonaticus FDAARGOS 166, version 2.01. It holds 5 reactions and 2 genes.

reaction | equation | compartment | EC | gene rule | PMID
carbamate hydro-lyase | Cyanate + H2O → Carbamate | cytosol | 4.2.1.104 | Citrobacter_amalonaticus_FDAARGOS_166__.RAST.CDS.358 | -
carbamate hydro-lyase | Carbamate + 2 H+ ⇌ CO2 + Ammonium | cytosol | 4.2.1.104 | Citrobacter_amalonaticus_FDAARGOS_166__.RAST.CDS.358 | -
Cyanate C-N-lyase | Cyanate + H+ + Bicarbonate ⇌ Carbamate + CO2 | cytosol | - | Citrobacter_amalonaticus_FDAARGOS_166__.RAST.CDS.358 | -
nitric oxide dioxygenase | NADH + 2 Nitric oxide + 2 O2 → H+ + NAD+ + 2 Nitrate | cytosol | 1.14.12.17 | Citrobacter_amalonaticus_FDAARGOS_166__.RAST.CDS.525 | -
nitric oxide dioxygenase | NADPH + 2 Nitric oxide + 2 O2 → H+ + NADP+ + 2 Nitrate | cytosol | 1.14.12.17 | Citrobacter_amalonaticus_FDAARGOS_166__.RAST.CDS.525 | -